Propanoate degradation in Proteus mirabilis HI4320

Class: Organic acid metabolism. Proteins placed by automatic annotation (unreviewed entries).

Member: aconitate hydratase (EC 4.2.1.3); 2-methylisocitrate dehydratase (EC 4.2.1.99). Genes: acnB (PMI2040, B4F0Y3)
  citrate = D-threo-isocitrate [RHEA:10336]
  (2S,3R)-3-hydroxybutane-1,2,3-tricarboxylate = 2-methyl-cis-aconitate + H2O [RHEA:17941]
